Complex: Predicted complex ACVR1-ACVRL1-BMPR2-FKBP1B and others
Organism: Homo sapiens
Complex Portal accession: CPX-22315

Components:
SLC8A1 (Sodium/calcium exchanger 1, UniProt P32418)
ACVRL1 (Activin receptor type-1-like, UniProt P37023)
FKBP1B (Peptidyl-prolyl cis-trans isomerase FKBP1B, UniProt P68106)
ACVR1 (Activin receptor type-1, UniProt Q04771)
BMPR2 (Bone morphogenetic protein receptor type-2, UniProt Q13873)
TMEM204 (Transmembrane protein 204, UniProt Q9BSN7)

hu.MAP: huMAP3_13675.1
Evidence: machine learning method evidence used in automatic assertion (ECO:0008004)